One subsystem of 2663847.3 (emmamglass/ProbioticsAndWomensHealth), a genome-scale metabolic model of Arsenicicoccus cauae: 3 reactions and 7 genes.
The model file names no subsystems; reactions are grouped by the subsystem or pathway that their identifiers have in BiGG, VMH, KEGG or MetaCyc, so a group may be only a fragment of its pathway.
Identifiers like pof:GS400_18330 are KEGG genes, often of other species, which seem to stand in for this genome's matching genes.

1. Acyl-Coa Oxidase, EC 1.3.3.6
   O2 + Hexanoyl-CoA -> (2E)-Hexenoyl-CoA + H2O2  (cytosol)
   Genes: pof:GS400_18330 or rha:RHA1_ro08138 or cdo:CDOO_09020 or meg:DKB62_02815 or ars:ADJ73_00550 or ptb:DER53_04220 or fnu:FN1424

2. Acyl-Coa Oxidase, EC 1.3.3.6
   O2 + Myristoyl-CoA -> H2O2 + (2E)-Tetradecenoyl-CoA  (cytosol)
   Genes: rha:RHA1_ro08138 or cdo:CDOO_09020 or ars:ADJ73_00550

3. Acyl-Coa Oxidase, EC 1.3.3.6
   O2 + Palmitoyl-CoA -> H2O2 + (2E)-Hexadecenoyl-CoA  (cytosol)
   Genes: rha:RHA1_ro08138 or cdo:CDOO_09020 or ars:ADJ73_00550

Genes: pof:GS400_18330, rha:RHA1_ro08138, cdo:CDOO_09020, meg:DKB62_02815, ars:ADJ73_00550, ptb:DER53_04220, fnu:FN1424

Subsystem: fatty acid beta-oxidation II (peroxisome)